Aminobenzoate degradation - Marinibacterium anthonyi
KEGG pathway manh00627
Organism: Marinibacterium anthonyi (Prokaryotes > Bacteria > Alphaproteobacteria > Marinibacterium)
Projected from a reference pathway through KEGG orthologs, so not all of it need apply to this organism.
Class: Metabolism > Xenobiotics biodegradation and metabolism

Reactions:
  Anthranilate => Anthraniloyl-CoA. ATP + Anthranilate + CoA <=> AMP + Diphosphate + Anthraniloyl-CoA (R00982, EC 6.2.1.32). Catalysed by 2-aminobenzoate-CoA ligase: bclA (LA6_005389).
  Anthraniloyl-CoA => 2-Amino-5-oxocyclohex-1-enecarbonyl-CoA. Anthraniloyl-CoA + Oxygen + 2 NADH + 2 H+ <=> 2-Amino-5-oxocyclohex-1-enecarbonyl-CoA + H2O + 2 NAD+ (R03998, EC 1.14.13.40). Catalysed by anthraniloyl-CoA monooxygenase: namA (LA6_005370).
  Anthraniloyl-CoA => 2-Amino-5-oxocyclohex-1-enecarbonyl-CoA. Anthraniloyl-CoA + Oxygen + 2 NADPH + 2 H+ <=> 2-Amino-5-oxocyclohex-1-enecarbonyl-CoA + H2O + 2 NADP+ (R03999, EC 1.14.13.40). Catalysed by anthraniloyl-CoA monooxygenase: namA.
  Vanillate => 3,4-Dihydroxybenzoate. Vanillate + Tetrahydrofolate <=> 3,4-Dihydroxybenzoate + 5-Methyltetrahydrofolate (R10136, EC 2.1.1.341). Catalysed by vanillate/3-O-methylgallate O-demethylase: gcvT_11 (LA6_004263).
  Benzonitrile => Benzoate. Benzonitrile + 2 H2O <=> Benzoate + Ammonia (R05591, EC 3.5.5.1). Catalysed by nitrilase: nitA (LA6_000174).
  Benzonitrile => Benzamide. Benzonitrile + H2O <=> Benzamide (R05596, EC 4.2.1.84). Catalysed by nitrile hydratase subunit alpha: LA6_001485; nitrile hydratase subunit beta: LA6_001486.
  Benzamide => Benzoate. Benzamide + H2O <=> Benzoate + Ammonia (R05590, EC 3.5.1.4). Catalysed by amidase: gatA_5 (LA6_000768), gatA_6 (LA6_000769), gatA_9 (LA6_001585), gatA_10 (LA6_001769), gatA_11 (LA6_001806), gatA_15 (LA6_003816).
  2-Pyrone-4,6-dicarboxylate => (1E)-4-Oxobut-1-ene-1,2,4-tricarboxylate. 2-Pyrone-4,6-dicarboxylate + H2O <=> (1E)-4-Oxobut-1-ene-1,2,4-tricarboxylate (R04277, EC 3.1.1.57). Catalysed by 2-pyrone-4,6-dicarboxylate lactonase: LA6_001696.
  3-O-Methylgallate => Gallate. 3-O-Methylgallate + Tetrahydrofolate <=> Gallate + 5-Methyltetrahydrofolate (R09271, EC 2.1.1.341). Catalysed by vanillate/3-O-methylgallate O-demethylase: gcvT_11.
  3-Hydroxy-5-oxohexanoate => 3-Hydroxy-5-oxohexanoyl-CoA. 3-Hydroxy-5-oxohexanoate + Acetyl-CoA <=> 3-Hydroxy-5-oxohexanoyl-CoA + Acetate (R07832, EC 2.8.3.8). Catalysed by acetate CoA/acetoacetate CoA-transferase alpha subunit: atoD (LA6_004283); acetate CoA/acetoacetate CoA-transferase beta subunit: ctfB (LA6_004284).
